A KEGG organism pathway
Organism: Mirounga leonina (Southern elephant seal) (Eukaryotes > Animals > Mammals > Carnivora)
Genes are placed on KEGG's reference pathway by orthology. The organism may not use every step.

[Interactions and regulation (reference wiring, genes placed by orthology)]
  RET/NCOA4/118019498 [CCDC6] acts indirectly on HRAS/KRAS/NRAS.
  HRAS/KRAS/NRAS activates BRAF.
  BRAF activates MAP2K1/MAP2K2 by phosphorylation.
  MAP2K1/MAP2K2 activates MAPK3/MAPK1 by phosphorylation.
  NTRK1 group (NTRK1, TPM3, TPR, TFG, 118004404 [TPM3]) acts indirectly on HRAS/KRAS/NRAS.
  PPARG/PAX8 binds RXRA/RXRB/RXRG.
  TP53 has lost its interaction with CDKN1A, GADD45B/GADD45A/GADD45G, BAX, BAK1, DDB2 and POLK.
  CTNNB1 dissociates from CDH1.
  CTNNB1 activates TCF7 group (TCF7, TCF7L1, TCF7L2, LEF1).
  TCF7 group induces expression of MYC and CCND1.

[Genes]
  CTNNB1 (118002288): catenin beta-1 [K02105]
  BAX (117998245): apoptosis regulator BAX isoform X1 [K02159]
  TCF7 (118016638): transcription factor 7 isoform X1 [K02620]
  HRAS (118016228): GTPase HRas isoform X1 [K02833]
  NTRK1 (118013921): high affinity nerve growth factor receptor [K03176; EC 2.7.10.1]
  POLK (118016906): DNA polymerase kappa [K03511; EC 2.7.7.7]
  BRAF (118021159): serine/threonine-protein kinase B-raf isoform X1 [K04365; EC 2.7.11.1]
  MAP2K1 (118003336): dual specificity mitogen-activated protein kinase kinase 1 isoform X1 [K04368; EC 2.7.12.2]
  MAP2K2 (118004882): dual specificity mitogen-activated protein kinase kinase 2 [K04369; EC 2.7.12.2]
  MAPK3 (117999637): mitogen-activated protein kinase 3 isoform X1 [K04371; EC 2.7.11.24]
  MAPK1 (117999826): mitogen-activated protein kinase 1 isoform X1 [K04371; EC 2.7.11.24]
  MYC (118015212): myc proto-oncogene protein [K04377]
  GADD45B (118006001): growth arrest and DNA damage-inducible protein GADD45 beta [K04402]
  GADD45A (118019290): growth arrest and DNA damage-inducible protein GADD45 alpha [K04402]
  GADD45G (118026375): growth arrest and DNA damage-inducible protein GADD45 gamma [K04402]
  TP53 (118000034): cellular tumor antigen p53 [K04451]
  TCF7L1 (118007920): transcription factor 7-like 1 isoform X1 [K04490]
  TCF7L2 (118026323): transcription factor 7-like 2 isoform X1 [K04491]
  LEF1 (118027079): lymphoid enhancer-binding factor 1 isoform X1 [K04492]
  CCND1 (118016166): G1/S-specific cyclin-D1 [K04503]
  RET (118023454): proto-oncogene tyrosine-protein kinase receptor Ret isoform X1 [K05126; EC 2.7.10.1]
  CDH1 (118023633): cadherin-1 [K05689]
  CDKN1A (118000822): cyclin-dependent kinase inhibitor 1 [K06625]
  KRAS (118025572): GTPase KRas isoform X1 [K07827]
  NRAS (118000495): GTPase NRas [K07828]
  RXRA (118017535): retinoic acid receptor RXR-alpha isoform X1 [K08524]
  RXRB (118001622): retinoic acid receptor RXR-beta isoform X1 [K08525]
  RXRG (118014046): retinoic acid receptor RXR-gamma isoform X1 [K08526]
  PPARG (118005676): peroxisome proliferator-activated receptor gamma isoform X1 [K08530]
  118019498: coiled-coil domain-containing protein 6-like [K09288]
  NCOA4 (118022947): nuclear receptor coactivator 4 [K09289]
  118004404: tropomyosin alpha-3 chain-like [K09290]
  TPM3 (118013841): tropomyosin alpha-3 chain isoform X1 [K09290]
  TPR (118014404): nucleoprotein TPR isoform X1 [K09291]
  TFG (118017379): protein TFG [K09292]
  PAX8 (118007526): paired box protein Pax-8 [K09293]
  DDB2 (118015830): DNA damage-binding protein 2 [K10140]
  BAK1 (118000738): bcl-2 homologous antagonist/killer isoform X1 [K14021]

Name of this pathway: Thyroid cancer - Mirounga leonina (Southern elephant seal)
KEGG pathway mlx05216
Class: Human Diseases > Cancer: specific types
